Pathway: Glycine, serine and threonine metabolism - Citrobacter tructae
KEGG pathway citz00260
Organism: Citrobacter tructae (Prokaryotes > Bacteria > Enterobacteria > Citrobacter)
Projected from a reference pathway through KEGG orthologs, so not all of it need apply to this organism.
Only part of this genome's gene assignments is listed here.
Class: Metabolism > Amino acid metabolism

Serine is derived from 3-phospho-D-glycerate, an intermediate of glycolysis, and glycine is derived from serine. Threonine is an essential amino acid, which animals cannot synthesize. In bacteria and plants, threonine is derived from aspartate.

Threonine biosynthesis, aspartate => homoserine => threonine (module M00018, complete in this genome):
1) L-Aspartate => 4-Phospho-L-aspartate. ATP + L-Aspartate <=> ADP + 4-Phospho-L-aspartate (R00480, EC 2.7.2.4). Catalysed by aspartate kinase: lysC (E4Z61_15520); bifunctional aspartokinase / homoserine dehydrogenase 1: thrA (E4Z61_13545); bifunctional aspartokinase / homoserine dehydrogenase 2: E4Z61_16010.
2) 4-Phospho-L-aspartate => L-Aspartate 4-semialdehyde. L-Aspartate 4-semialdehyde + Orthophosphate + NADP+ <=> 4-Phospho-L-aspartate + NADPH + H+ (R02291, EC 1.2.1.11). Catalysed by aspartate-semialdehyde dehydrogenase: asd (E4Z61_18485).
3) L-Aspartate 4-semialdehyde <=> L-Homoserine. L-Homoserine + NAD+ <=> L-Aspartate 4-semialdehyde + NADH + H+ (R01773, EC 1.1.1.3). Catalysed by bifunctional aspartokinase / homoserine dehydrogenase 1: thrA; bifunctional aspartokinase / homoserine dehydrogenase 2: E4Z61_16010. Alternatively: L-Homoserine + NADP+ <=> L-Aspartate 4-semialdehyde + NADPH + H+ (R01775, EC 1.1.1.3). Catalysed by bifunctional aspartokinase / homoserine dehydrogenase 1: thrA; bifunctional aspartokinase / homoserine dehydrogenase 2: E4Z61_16010.
4) L-Homoserine => O-Phospho-L-homoserine. ATP + L-Homoserine <=> ADP + O-Phospho-L-homoserine (R01771, EC 2.7.1.39). Catalysed by homoserine kinase: thrB (E4Z61_13540).
5) O-Phospho-L-homoserine => L-Threonine. O-Phospho-L-homoserine + H2O <=> L-Threonine + Orthophosphate (R01466, EC 4.2.3.1). Catalysed by threonine synthase: thrC (E4Z61_13535).

Serine biosynthesis, glycerate-3P => serine (module M00020, complete in this genome):
1) 3-Phospho-D-glycerate <=> 3-Phosphonooxypyruvate. 3-Phospho-D-glycerate + NAD+ <=> 3-Phosphonooxypyruvate + NADH + H+ (R01513, EC 1.1.1.95). Catalysed by D-3-phosphoglycerate dehydrogenase / 2-oxoglutarate reductase: serA (E4Z61_21000).
2) 3-Phosphonooxypyruvate <=> O-Phospho-L-serine. O-Phospho-L-serine + 2-Oxoglutarate <=> 3-Phosphonooxypyruvate + L-Glutamate (R04173, EC 2.6.1.52). Catalysed by phosphoserine aminotransferase: serC (E4Z61_09240).
3) O-Phospho-L-serine => L-Serine. O-Phospho-L-serine + H2O <=> L-Serine + Orthophosphate (R00582, EC 3.1.3.3). Catalysed by phosphoserine phosphatase: E4Z61_13630.

Glycine cleavage system (module M00621, complete in this genome):
1) Glycine + Lipoylprotein <=> [Protein]-S8-aminomethyldihydrolipoyllysine + CO2 (R03425, EC 1.4.4.2). Catalysed by glycine cleavage system P protein (glycine dehydrogenase): gcvP (E4Z61_21050).
2) [Protein]-S8-aminomethyldihydrolipoyllysine + Tetrahydrofolate <=> Dihydrolipoylprotein + 5,10-Methylenetetrahydrofolate + Ammonia (R04125, EC 2.1.2.10). Catalysed by glycine cleavage system T protein (aminomethyltransferase): gcvT (E4Z61_21040).
3) Dihydrolipoylprotein => Lipoylprotein. Dihydrolipoylprotein + NAD+ <=> Lipoylprotein + NADH + H+ (R03815, EC 1.8.1.4). Catalysed by dihydrolipoyl dehydrogenase: lpdA (E4Z61_13005).
4) From the substrate of step 2: Glycine + Tetrahydrofolate => Ammonia + 5,10-Methylenetetrahydrofolate. Glycine + Tetrahydrofolate + NAD+ <=> 5,10-Methylenetetrahydrofolate + Ammonia + CO2 + NADH + H+ (R01221, EC 1.4.1.27). Catalysed by glycine cleavage system P protein (glycine dehydrogenase): gcvP; dihydrolipoyl dehydrogenase: lpdA; glycine cleavage system T protein (aminomethyltransferase): gcvT; glycine cleavage system H protein: gcvH (E4Z61_21045).

Further reactions:
- Glycine <=> L-Serine. 5,10-Methylenetetrahydrofolate + Glycine + H2O <=> Tetrahydrofolate + L-Serine (R00945, EC 2.1.2.1). Catalysed by glycine hydroxymethyltransferase: E4Z61_23070.
- L-Serine => Pyruvate. L-Serine <=> Pyruvate + Ammonia (R00220, EC 4.3.1.17, 4.3.1.19). Catalysed by L-serine dehydratase: sdaA (E4Z61_07125), tdcG (E4Z61_19995), E4Z61_21505; threonine dehydratase: ilvA (E4Z61_16810), tdcB (E4Z61_19970).
- Betaine aldehyde => Betaine. Betaine aldehyde + NAD+ + H2O <=> Betaine + NADH + 2 H+ (R02565, EC 1.2.1.8). Catalysed by betaine-aldehyde dehydrogenase: E4Z61_04205.
- Betaine aldehyde => Betaine. Betaine aldehyde + NADP+ + H2O <=> Betaine + NADPH + 2 H+ (R02566, EC 1.2.1.8). Catalysed by betaine-aldehyde dehydrogenase: E4Z61_04205.
- L-Threonine <=> Glycine. L-Threonine <=> Glycine + Acetaldehyde (R00751, EC 4.1.2.48). Catalysed by threonine aldolase: ltaE (E4Z61_02285).
- Glycine <=> L-2-Amino-3-oxobutanoic acid. Acetyl-CoA + Glycine <=> CoA + L-2-Amino-3-oxobutanoic acid (R00371, EC 2.3.1.29). Catalysed by glycine C-acetyltransferase: kbl (E4Z61_17625).
- Glycine <=> L-Allothreonine. L-Allothreonine <=> Glycine + Acetaldehyde (R06171, EC 4.1.2.48). Catalysed by threonine aldolase: ltaE.
- L-Allothreonine => L-2-Amino-3-oxobutanoic acid. L-Allothreonine + NADP+ <=> L-2-Amino-3-oxobutanoic acid + NADPH + H+ (R10851, EC 1.1.1.381). Catalysed by 3-hydroxy acid dehydrogenase / malonic semialdehyde reductase: ydfG (E4Z61_04845).
- L-Threonine => 2-Oxobutanoate. L-Threonine <=> 2-Oxobutanoate + Ammonia (R00996, EC 4.3.1.19). Catalysed by threonine dehydratase: ilvA, tdcB.
- L-Threonine => L-2-Amino-3-oxobutanoic acid. L-Threonine + NAD+ <=> L-2-Amino-3-oxobutanoic acid + NADH + H+ (R01465, EC 1.1.1.103). Catalysed by threonine 3-dehydrogenase: E4Z61_17630.
- L-Serine <=> D-Serine (R00589, EC 5.1.1.10). Catalysed by amino-acid racemase: E4Z61_21260.
- D-Serine <=> Pyruvate. D-Serine <=> Pyruvate + Ammonia (R00221, EC 4.3.1.18). Catalysed by D-serine dehydratase: dsdA (E4Z61_17225).
- L-Serine => Phosphatidylserine. CDP-diacylglycerol + L-Serine <=> CMP + Phosphatidylserine (R01800, EC 2.7.8.8). Catalysed by CDP-diacylglycerol---serine O-phosphatidyltransferase: pssA (E4Z61_22880).
- L-Serine => L-Tryptophan. L-Serine + Indoleglycerol phosphate <=> L-Tryptophan + D-Glyceraldehyde 3-phosphate + H2O (R02722, EC 4.2.1.20). Catalysed by tryptophan synthase alpha chain: trpA (E4Z61_06110); tryptophan synthase beta chain: trpB (E4Z61_06105).
- D-Glycerate <=> Hydroxypyruvate. D-Glycerate + NAD+ <=> Hydroxypyruvate + NADH + H+ (R01388, EC 1.1.1.81). Catalysed by glyoxylate/hydroxypyruvate/2-ketogluconate reductase: ghrB (E4Z61_17940); glyoxylate/hydroxypyruvate reductase: ghrA (E4Z61_08580).
- D-Glycerate <=> Hydroxypyruvate. D-Glycerate + NADP+ <=> Hydroxypyruvate + NADPH + H+ (R01392, EC 1.1.1.79, 1.1.1.81). Catalysed by glyoxylate/hydroxypyruvate/2-ketogluconate reductase: ghrB; glyoxylate/hydroxypyruvate reductase: ghrA.
- D-Glycerate => 2-Phospho-D-glycerate. D-Glycerate + ATP <=> 2-Phospho-D-glycerate + ADP (R08572, EC 2.7.1.165). Catalysed by glycerate 2-kinase: garK (E4Z61_19930), E4Z61_21570.
- 2-Phospho-D-glycerate <=> 3-Phospho-D-glycerate (R01518, EC 5.4.2.11, 5.4.2.12). Catalysed by 2,3-bisphosphoglycerate-dependent phosphoglycerate mutase: gpmA (E4Z61_09835); 2,3-bisphosphoglycerate-independent phosphoglycerate mutase: gpmM (E4Z61_17650); 2,3-bisphosphoglycerate-dependent phosphoglycerate mutase: gpmB (E4Z61_13595).

Modules complete in this genome:
- Serine biosynthesis, glycerate-3P => serine (M00020)
- Threonine biosynthesis, aspartate => homoserine => threonine (M00018)
- Glycine cleavage system (M00621)
